L-ascorbate biosynthesis I (L-galactose pathway) in Chlorella ohadii
Subsystem of Chlorella Ohadii GEM (fayazsoleymani/c_ohadii_GEM), a genome-scale metabolic model of Chlorella ohadii. It holds 5 reactions and 11 genes.

reaction | equation | compartment | EC | gene rule | PMID
RXN-12502: tRNAHis guanylyltransferase | GTP + p-his-tRNAS + H2O + ATP → AMP + 2 diphosphate + pGp-his-tRNAs + H+ | cytoplasm | 2.7.7.79 | KAI7835414.1 | -
RXNQT-4141: GDP-L-galactose phosphorylase | GDP-beta-L-galactose + phosphate → beta-L-galactose 1-phosphate + GDP + H+ | cytoplasm | 2.7.7.69 | KAI7837290.1 | -
ABC-70-RXN: sulfate  ABC transporter;sulfate ABC transporter | H2O + ATP → phosphate + H+ + ADP + sulfate | cytoplasm | 7.3.2.3 | (KAI7838389.1 and KAI7841816.1) or KAI7842666.1 | -
RXN-3541: ascorbate oxidase | oxygen + 4 H+ + 4 L-ascorbate → 2 H2O + 4 monodehydroascorbate radical | cytoplasm | 1.10.3.3 | KAI7841151.1 or KAI7842552.1 | -
RXN-11709: glyceraldehyde reductase | CPD0-1551 + NADH-P-OR-NOP + H+ → glycerol + NAD-P-OR-NOP | cytoplasm | - | KAI7845264.1 or KAI7845401.1 or KAI7840058.1 or KAI7845228.1 | -